Lysine biosynthesis - Athalassotoga saccharophila
KEGG pathway asac00300
Organism: Athalassotoga saccharophila (Prokaryotes > Bacteria > Thermotogota > Athalassotoga)
Derived from the reference map by orthology, which does not show that the pathway is active here.
Class: Metabolism > Amino acid metabolism

Lysine biosynthesis, acetyl-DAP pathway, aspartate => lysine (module M00525, partly present)
(1) L-Aspartate => 4-Phospho-L-aspartate. ATP + L-Aspartate <=> ADP + 4-Phospho-L-aspartate (R00480, EC 2.7.2.4). Catalysed by aspartate kinase: ATHSA_1062, ATHSA_1537.
(2) 4-Phospho-L-aspartate => L-Aspartate 4-semialdehyde. L-Aspartate 4-semialdehyde + Orthophosphate + NADP+ <=> 4-Phospho-L-aspartate + NADPH + H+ (R02291, EC 1.2.1.11). Catalysed by aspartate-semialdehyde dehydrogenase: ATHSA_1063.
(3) L-Aspartate 4-semialdehyde => (2S,4S)-4-Hydroxy-2,3,4,5-tetrahydrodipicolinate. L-Aspartate 4-semialdehyde + Pyruvate <=> (2S,4S)-4-Hydroxy-2,3,4,5-tetrahydrodipicolinate + H2O (R10147, EC 4.3.3.7). Catalysed by 4-hydroxy-tetrahydrodipicolinate synthase: ATHSA_1534.
(4) (2S,4S)-4-Hydroxy-2,3,4,5-tetrahydrodipicolinate => 2,3,4,5-Tetrahydrodipicolinate. 2,3,4,5-Tetrahydrodipicolinate + NAD+ + H2O <=> (2S,4S)-4-Hydroxy-2,3,4,5-tetrahydrodipicolinate + NADH + H+ (R04198, EC 1.17.1.8). Catalysed by 4-hydroxy-tetrahydrodipicolinate reductase: ATHSA_1535. Alternatively: 2,3,4,5-Tetrahydrodipicolinate + NADP+ + H2O <=> (2S,4S)-4-Hydroxy-2,3,4,5-tetrahydrodipicolinate + NADPH + H+ (R04199, EC 1.17.1.8). Catalysed by 4-hydroxy-tetrahydrodipicolinate reductase: ATHSA_1535.
(5) 2,3,4,5-Tetrahydrodipicolinate => N-Acetyl-L-2-amino-6-oxopimelate. 2,3,4,5-Tetrahydrodipicolinate + Acetyl-CoA + H2O <=> N-Acetyl-L-2-amino-6-oxopimelate + CoA (R04364, EC 2.3.1.89). Catalysed by tetrahydrodipicolinate N-acetyltransferase: ATHSA_1536.
(6) N-Acetyl-L-2-amino-6-oxopimelate => N6-Acetyl-LL-2,6-diaminoheptanedioate. Reaction R04467. No gene is listed for this step.
(7) N6-Acetyl-LL-2,6-diaminoheptanedioate <=> LL-2,6-Diaminoheptanedioate. N6-Acetyl-LL-2,6-diaminoheptanedioate + H2O <=> Acetate + LL-2,6-Diaminoheptanedioate (R02733, EC 3.5.1.47). Catalysed by N-acetyldiaminopimelate deacetylase: ATHSA_1539.
(8) LL-2,6-Diaminoheptanedioate <=> meso-2,6-Diaminoheptanedioate (R02735, EC 5.1.1.7). Catalysed by diaminopimelate epimerase: ATHSA_1533.
(9) meso-2,6-Diaminoheptanedioate => L-Lysine. meso-2,6-Diaminoheptanedioate <=> L-Lysine + CO2 (R00451, EC 4.1.1.20). Catalysed by diaminopimelate decarboxylase: ATHSA_1839.

Lysine biosynthesis, succinyl-DAP pathway, aspartate => lysine (module M00016, partly present)
(1) L-Aspartate => 4-Phospho-L-aspartate. Reaction R00480 (ATHSA_1062, ATHSA_1537), as in step 1 of module M00525.
(2) 4-Phospho-L-aspartate => L-Aspartate 4-semialdehyde. Reaction R02291 (ATHSA_1063), as in step 2 of module M00525.
(3) L-Aspartate 4-semialdehyde => (2S,4S)-4-Hydroxy-2,3,4,5-tetrahydrodipicolinate. Reaction R10147 (ATHSA_1534), as in step 3 of module M00525.
(4) (2S,4S)-4-Hydroxy-2,3,4,5-tetrahydrodipicolinate => 2,3,4,5-Tetrahydrodipicolinate. Reaction R04198 (ATHSA_1535), as in step 4 of module M00525. Alternatively: Reaction R04199 (ATHSA_1535), as in step 4 of module M00525.
(5) 2,3,4,5-Tetrahydrodipicolinate => N-Succinyl-2-L-amino-6-oxoheptanedioate. Reaction R04365. No gene is listed for this step.
(6) N-Succinyl-2-L-amino-6-oxoheptanedioate <=> N-Succinyl-LL-2,6-diaminoheptanedioate. N-Succinyl-LL-2,6-diaminoheptanedioate + 2-Oxoglutarate <=> N-Succinyl-2-L-amino-6-oxoheptanedioate + L-Glutamate (R04475, EC 2.6.1.17). Catalysed by acetylornithine/N-succinyldiaminopimelate aminotransferase: ATHSA_1538.
(7) N-Succinyl-LL-2,6-diaminoheptanedioate => LL-2,6-Diaminoheptanedioate. N-Succinyl-LL-2,6-diaminoheptanedioate + H2O <=> Succinate + LL-2,6-Diaminoheptanedioate (R02734, EC 3.5.1.18). Catalysed by succinyl-diaminopimelate desuccinylase: ATHSA_1331.
(8) LL-2,6-Diaminoheptanedioate <=> meso-2,6-Diaminoheptanedioate. Reaction R02735 (ATHSA_1533), as in step 8 of module M00525.
(9) meso-2,6-Diaminoheptanedioate => L-Lysine. Reaction R00451 (ATHSA_1839), as in step 9 of module M00525.

Further reactions
2-Oxoadipate <=> L-2-Aminoadipate. L-2-Aminoadipate + 2-Oxoglutarate <=> 2-Oxoadipate + L-Glutamate (R01939, EC 2.6.1.39). Catalysed by 2-aminoadipate transaminase: ATHSA_1641.
meso-2,6-Diaminoheptanedioate => UDP-N-acetylmuramoyl-L-alanyl-gamma-D-glutamyl-meso-2,6-diaminopimelate. ATP + UDP-N-acetylmuramoyl-L-alanyl-D-glutamate + meso-2,6-Diaminoheptanedioate <=> ADP + Orthophosphate + UDP-N-acetylmuramoyl-L-alanyl-gamma-D-glutamyl-meso-2,6-diaminopimelate (R02788, EC 6.3.2.13). Catalysed by UDP-N-acetylmuramoyl-L-alanyl-D-glutamate--2,6-diaminopimelate ligase: ATHSA_0415.
UDP-N-acetylmuramoyl-L-alanyl-gamma-D-glutamyl-meso-2,6-diaminopimelate => UDP-N-acetylmuramoyl-L-alanyl-D-glutamyl-6-carboxy-L-lysyl-D-alanyl-D-alanine. ATP + UDP-N-acetylmuramoyl-L-alanyl-gamma-D-glutamyl-meso-2,6-diaminopimelate + D-Alanyl-D-alanine <=> ADP + Orthophosphate + UDP-N-acetylmuramoyl-L-alanyl-D-glutamyl-6-carboxy-L-lysyl-D-alanyl-D-alanine (R04617, EC 6.3.2.10). Catalysed by UDP-N-acetylmuramoyl-tripeptide--D-alanyl-D-alanine ligase: ATHSA_0416.
